Purine metabolism - Sphingomonas panacis
KEGG pathway span00230
Organism: Sphingomonas panacis (Prokaryotes > Bacteria > Alphaproteobacteria > Sphingomonas)
Projected from a reference pathway through KEGG orthologs, so not all of it need apply to this organism.
Class: Metabolism > Nucleotide metabolism

De novo purine biosynthesis, PRPP + glutamine => IMP (module M00048, complete in this genome):
Step 1: 5-Phospho-alpha-D-ribose 1-diphosphate + L-Glutamine => 5-Phosphoribosylamine. 5-Phosphoribosylamine + Diphosphate + L-Glutamate <=> L-Glutamine + 5-Phospho-alpha-D-ribose 1-diphosphate + H2O (R01072, EC 2.4.2.14). Catalysed by amidophosphoribosyltransferase: AWL63_13920.
Step 2: 5-Phosphoribosylamine => 5'-Phosphoribosylglycinamide. ATP + 5-Phosphoribosylamine + Glycine <=> ADP + Orthophosphate + 5'-Phosphoribosylglycinamide (R04144, EC 6.3.4.13). Catalysed by phosphoribosylamine---glycine ligase: AWL63_06830.
Step 3: 5'-Phosphoribosylglycinamide => 5'-Phosphoribosyl-N-formylglycinamide. 10-Formyltetrahydrofolate + 5'-Phosphoribosylglycinamide <=> Tetrahydrofolate + 5'-Phosphoribosyl-N-formylglycinamide (R04325, EC 2.1.2.2). Catalysed by phosphoribosylglycinamide formyltransferase 1: AWL63_17910.
Step 4: 5'-Phosphoribosyl-N-formylglycinamide => 2-(Formamido)-N1-(5'-phosphoribosyl)acetamidine. ATP + 5'-Phosphoribosyl-N-formylglycinamide + L-Glutamine + H2O <=> ADP + Orthophosphate + 2-(Formamido)-N1-(5'-phosphoribosyl)acetamidine + L-Glutamate (R04463, EC 6.3.5.3). Catalysed by phosphoribosylformylglycinamidine synthase subunit PurS: AWL63_20915; phosphoribosylformylglycinamidine synthase subunit PurQ / glutaminase: AWL63_20920; phosphoribosylformylglycinamidine synthase subunit PurL: AWL63_21620.
Step 5: 2-(Formamido)-N1-(5'-phosphoribosyl)acetamidine => Aminoimidazole ribotide. ATP + 2-(Formamido)-N1-(5'-phosphoribosyl)acetamidine <=> ADP + Orthophosphate + Aminoimidazole ribotide (R04208, EC 6.3.3.1). Catalysed by phosphoribosylformylglycinamidine cyclo-ligase: AWL63_17905.
Step 6: Aminoimidazole ribotide => 5-Carboxyamino-1-(5-phospho-D-ribosyl)imidazole. ATP + Aminoimidazole ribotide + HCO3- <=> ADP + Orthophosphate + 5-Carboxyamino-1-(5-phospho-D-ribosyl)imidazole (R07404, EC 6.3.4.18). Catalysed by 5-(carboxyamino)imidazole ribonucleotide synthase: AWL63_02215.
Step 7: 5-Carboxyamino-1-(5-phospho-D-ribosyl)imidazole <=> 1-(5-Phospho-D-ribosyl)-5-amino-4-imidazolecarboxylate (R07405, EC 5.4.99.18). Catalysed by 5-(carboxyamino)imidazole ribonucleotide mutase: purE (AWL63_02210).
Step 8: 1-(5-Phospho-D-ribosyl)-5-amino-4-imidazolecarboxylate <=> 1-(5'-Phosphoribosyl)-5-amino-4-(N-succinocarboxamide)-imidazole. ATP + 1-(5-Phospho-D-ribosyl)-5-amino-4-imidazolecarboxylate + L-Aspartate <=> ADP + Orthophosphate + 1-(5'-Phosphoribosyl)-5-amino-4-(N-succinocarboxamide)-imidazole (R04591, EC 6.3.2.6). Catalysed by phosphoribosylaminoimidazole-succinocarboxamide synthase: AWL63_20910.
Step 9: 1-(5'-Phosphoribosyl)-5-amino-4-(N-succinocarboxamide)-imidazole <=> 1-(5'-Phosphoribosyl)-5-amino-4-imidazolecarboxamide. 1-(5'-Phosphoribosyl)-5-amino-4-(N-succinocarboxamide)-imidazole <=> Fumarate + 1-(5'-Phosphoribosyl)-5-amino-4-imidazolecarboxamide (R04559, EC 4.3.2.2). Catalysed by adenylosuccinate lyase: AWL63_21520.
Step 10: 1-(5'-Phosphoribosyl)-5-amino-4-imidazolecarboxamide => 1-(5'-Phosphoribosyl)-5-formamido-4-imidazolecarboxamide. 10-Formyltetrahydrofolate + 1-(5'-Phosphoribosyl)-5-amino-4-imidazolecarboxamide <=> Tetrahydrofolate + 1-(5'-Phosphoribosyl)-5-formamido-4-imidazolecarboxamide (R04560, EC 2.1.2.3). Catalysed by phosphoribosylaminoimidazolecarboxamide formyltransferase / IMP cyclohydrolase: purH (AWL63_05810).
Step 11: 1-(5'-Phosphoribosyl)-5-formamido-4-imidazolecarboxamide <=> IMP. IMP + H2O <=> 1-(5'-Phosphoribosyl)-5-formamido-4-imidazolecarboxamide (R01127, EC 3.5.4.10). Catalysed by phosphoribosylaminoimidazolecarboxamide formyltransferase / IMP cyclohydrolase: purH.

Adenine ribonucleotide degradation, AMP => Urate (module M00958, complete in this genome):
Step 1: AMP => IMP. Reaction R00181. No gene is listed for this step.
Step 2: IMP => Inosine. IMP + H2O <=> Inosine + Orthophosphate (R01126, EC 3.1.3.5). Catalysed by 5'/3'-nucleotidase: AWL63_12425.
Step 3: From the substrate of step 1: AMP => Adenosine. AMP + H2O <=> Adenosine + Orthophosphate (R00183, EC 3.1.3.5). Catalysed by 5'/3'-nucleotidase: AWL63_12425.
Step 4: Adenosine => Inosine. Adenosine + H2O <=> Inosine + Ammonia (R01560, EC 3.5.4.4). Catalysed by adenosine deaminase: AWL63_11570; purine-nucleoside/S-methyl-5'-thioadenosine phosphorylase / adenosine deaminase: AWL63_05540.
Step 5: Inosine <=> Hypoxanthine. Inosine + Orthophosphate <=> Hypoxanthine + alpha-D-Ribose 1-phosphate (R01863, EC 2.4.2.1). Catalysed by purine-nucleoside/S-methyl-5'-thioadenosine phosphorylase / adenosine deaminase: AWL63_05540.
Step 6: Hypoxanthine => Xanthine. Hypoxanthine + NAD+ + H2O <=> Xanthine + NADH + H+ (R01768, EC 1.17.1.4). Catalysed by xanthine dehydrogenase YagR molybdenum-binding subunit: AWL63_00365, AWL63_04710; xanthine dehydrogenase YagS FAD-binding subunit: AWL63_00360, AWL63_04715; xanthine dehydrogenase YagT iron-sulfur-binding subunit: AWL63_00355, AWL63_04720.
Step 7: Xanthine => Urate. Xanthine + NAD+ + H2O <=> Urate + NADH + H+ (R02103, EC 1.17.1.4). Catalysed by xanthine dehydrogenase YagR molybdenum-binding subunit: AWL63_00365, AWL63_04710; xanthine dehydrogenase YagS FAD-binding subunit: AWL63_00360, AWL63_04715; xanthine dehydrogenase YagT iron-sulfur-binding subunit: AWL63_00355, AWL63_04720.

Guanine ribonucleotide biosynthesis, IMP => GDP,GTP (module M00050, complete in this genome):
Step 1: IMP => Xanthosine 5'-phosphate. IMP + NAD+ + H2O <=> Xanthosine 5'-phosphate + NADH + H+ (R01130, EC 1.1.1.205). Catalysed by IMP dehydrogenase: AWL63_14350.
Step 2: Xanthosine 5'-phosphate => GMP. ATP + Xanthosine 5'-phosphate + Ammonia <=> AMP + Diphosphate + GMP (R01230, EC 6.3.5.2). Catalysed by GMP synthase (glutamine-hydrolysing): guaA (AWL63_22265). Alternatively: ATP + Xanthosine 5'-phosphate + L-Glutamine + H2O <=> AMP + Diphosphate + GMP + L-Glutamate (R01231, EC 6.3.5.2). Catalysed by GMP synthase (glutamine-hydrolysing): guaA.
Step 3: GMP <=> GDP. ATP + GMP <=> ADP + GDP (R00332, EC 2.7.4.8). Catalysed by guanylate kinase: AWL63_11135.
Step 4: GDP <=> GTP. ATP + GDP <=> ADP + GTP (R00330, EC 2.7.4.6). Catalysed by nucleoside-diphosphate kinase: ndk (AWL63_21405).

Adenine ribonucleotide biosynthesis, IMP => ADP,ATP (module M00049, complete in this genome):
Step 1: IMP => N6-(1,2-Dicarboxyethyl)-AMP. GTP + IMP + L-Aspartate <=> GDP + Orthophosphate + N6-(1,2-Dicarboxyethyl)-AMP (R01135, EC 6.3.4.4). Catalysed by adenylosuccinate synthase: AWL63_03625.
Step 2: N6-(1,2-Dicarboxyethyl)-AMP => AMP. N6-(1,2-Dicarboxyethyl)-AMP <=> Fumarate + AMP (R01083, EC 4.3.2.2). Catalysed by adenylosuccinate lyase: AWL63_21520.
Step 3: AMP <=> ADP. ATP + AMP <=> 2 ADP (R00127, EC 2.7.4.3). Catalysed by adenylate kinase: AWL63_22315.
Step 4: ADP <=> ATP. ATP + NDP <=> ADP + Nucleoside triphosphate (R00331, EC 2.7.4.6). Catalysed by nucleoside-diphosphate kinase: ndk.

Deoxyribonucleotide biosynthesis, ADP/GDP/CDP/UDP => dATP/dGTP/dCTP/dUTP (module M00053, complete in this genome):
Step 1: ADP => dADP. dADP + Thioredoxin disulfide + H2O <=> Thioredoxin + ADP (R02017, EC 1.17.4.1). Catalysed by ribonucleoside-diphosphate reductase alpha chain: AWL63_09190; ribonucleoside-diphosphate reductase beta chain: AWL63_09165.
Step 2: dADP <=> dATP. ATP + dADP <=> ADP + dATP (R01137, EC 2.7.4.6). Catalysed by nucleoside-diphosphate kinase: ndk.
Step 3: New starting compound: GDP => dGDP. dGDP + Thioredoxin disulfide + H2O <=> GDP + Thioredoxin (R02019, EC 1.17.4.1). Catalysed by ribonucleoside-diphosphate reductase alpha chain: AWL63_09190; ribonucleoside-diphosphate reductase beta chain: AWL63_09165.
Step 4: dGDP <=> dGTP. ATP + dGDP <=> ADP + dGTP (R01857, EC 2.7.4.6). Catalysed by nucleoside-diphosphate kinase: ndk.
Step 5: New starting compound: CDP => dCDP. dCDP + Thioredoxin disulfide + H2O <=> Thioredoxin + CDP (R02024, EC 1.17.4.1). Catalysed by ribonucleoside-diphosphate reductase alpha chain: AWL63_09190; ribonucleoside-diphosphate reductase beta chain: AWL63_09165.
Step 6: dCDP => dCTP. ATP + dCDP <=> ADP + dCTP (R02326, EC 2.7.4.6). Catalysed by nucleoside-diphosphate kinase: ndk.
Step 7: New starting compound: UDP => dUDP. dUDP + Thioredoxin disulfide + H2O <=> Thioredoxin + UDP (R02018, EC 1.17.4.1). Catalysed by ribonucleoside-diphosphate reductase alpha chain: AWL63_09190; ribonucleoside-diphosphate reductase beta chain: AWL63_09165.
Step 8: dUDP => dUTP. ATP + dUDP <=> ADP + dUTP (R02331, EC 2.7.4.6). Catalysed by nucleoside-diphosphate kinase: ndk.

Guanine ribonucleotide degradation, GMP => Urate (module M00959, complete in this genome):
Step 1: GMP => Guanosine. GMP + H2O <=> Guanosine + Orthophosphate (R01227, EC 3.1.3.5). Catalysed by 5'/3'-nucleotidase: AWL63_12425.
Step 2: Guanosine <=> Guanine. Guanosine + Orthophosphate <=> Guanine + alpha-D-Ribose 1-phosphate (R02147, EC 2.4.2.1). Catalysed by purine-nucleoside/S-methyl-5'-thioadenosine phosphorylase / adenosine deaminase: AWL63_05540.
Step 3: Guanine => Xanthine. Guanine + H2O <=> Xanthine + Ammonia (R01676, EC 3.5.4.3). Catalysed by guanine deaminase: AWL63_07790.
Step 4: Xanthine => Urate. Reaction R02103 (AWL63_00365, AWL63_04710, AWL63_00360, AWL63_04715, AWL63_00355, AWL63_04720), as in step 7 of module M00958.

Purine degradation, xanthine => urea (module M00546, partly present):
Step 1: Xanthine => Urate. Reaction R02103 (AWL63_00365, AWL63_04710, AWL63_00360, AWL63_04715, AWL63_00355, AWL63_04720), as in step 7 of module M00958.
Step 2: Urate => 5-Hydroxyisourate. Urate + NADH + H+ + Oxygen <=> 5-Hydroxyisourate + NAD+ + H2O (R09514, EC 1.14.13.113). Catalysed by FAD-dependent urate hydroxylase: AWL63_07780.
Step 3: 5-Hydroxyisourate => 5-Hydroxy-2-oxo-4-ureido-2,5-dihydro-1H-imidazole-5-carboxylate. 5-Hydroxyisourate + H2O <=> 5-Hydroxy-2-oxo-4-ureido-2,5-dihydro-1H-imidazole-5-carboxylate (R06601, EC 3.5.2.17). Catalysed by 5-hydroxyisourate hydrolase: AWL63_07785.
Step 4: 5-Hydroxy-2-oxo-4-ureido-2,5-dihydro-1H-imidazole-5-carboxylate => (S)-Allantoin. 5-Hydroxy-2-oxo-4-ureido-2,5-dihydro-1H-imidazole-5-carboxylate <=> (S)-Allantoin + CO2 (R06604, EC 4.1.1.97). Catalysed by 2-oxo-4-hydroxy-4-carboxy-5-ureidoimidazoline decarboxylase: AWL63_07775.
Step 5: (S)-Allantoin <=> Allantoate. (S)-Allantoin + H2O <=> Allantoate (R02425, EC 3.5.2.5). Catalysed by allantoinase: AWL63_07765.
Step 6: Allantoate <=> Urea. Reaction R02422. No gene is listed for this step.

Further reactions:
* D-Ribose 5-phosphate => 5-Phospho-alpha-D-ribose 1-diphosphate. ATP + D-Ribose 5-phosphate <=> AMP + 5-Phospho-alpha-D-ribose 1-diphosphate (R01049, EC 2.7.6.1). Catalysed by ribose-phosphate pyrophosphokinase: AWL63_05660.
* 1-(5'-Phosphoribosyl)-5-amino-4-imidazolecarboxamide <=> 5-Amino-4-imidazolecarboxyamide. 1-(5'-Phosphoribosyl)-5-amino-4-imidazolecarboxamide + Diphosphate <=> 5-Amino-4-imidazolecarboxyamide + 5-Phospho-alpha-D-ribose 1-diphosphate (R04378, EC 2.4.2.7). Catalysed by adenine phosphoribosyltransferase: AWL63_12020.
* AMP => Adenine. AMP + H2O <=> Adenine + D-Ribose 5-phosphate (R00182, EC 3.2.2.4). Catalysed by AMP nucleosidase: AWL63_13345.
* Adenine => Hypoxanthine. Adenine + H2O <=> Hypoxanthine + Ammonia (R01244, EC 3.5.4.2). Catalysed by adenine deaminase: AWL63_07795, AWL63_10600.
* dAMP <=> dADP. ATP + dAMP <=> ADP + dADP (R01547, EC 2.7.4.3). Catalysed by adenylate kinase: AWL63_22315.
* dAMP <=> Deoxyadenosine. dAMP + H2O <=> Deoxyadenosine + Orthophosphate (R02088, EC 3.1.3.5). Catalysed by 5'/3'-nucleotidase: AWL63_12425.
* Deoxyadenosine => Deoxyinosine. Deoxyadenosine + H2O <=> Deoxyinosine + Ammonia (R02556, EC 3.5.4.4). Catalysed by adenosine deaminase: AWL63_11570.
* AMP <=> Adenine. AMP + Diphosphate <=> Adenine + 5-Phospho-alpha-D-ribose 1-diphosphate (R00190, EC 2.4.2.7). Catalysed by adenine phosphoribosyltransferase: AWL63_12020.
* Adenosine <=> Adenine. Adenosine + Orthophosphate <=> Adenine + alpha-D-Ribose 1-phosphate (R01561, EC 2.4.2.1). Catalysed by purine-nucleoside/S-methyl-5'-thioadenosine phosphorylase / adenosine deaminase: AWL63_05540.
* Xanthosine 5'-phosphate => Xanthosine. Xanthosine 5'-phosphate + H2O <=> Xanthosine + Orthophosphate (R02719, EC 3.1.3.5). Catalysed by 5'/3'-nucleotidase: AWL63_12425.
* Allantoate => (S)-Ureidoglycine. Allantoate + H2O <=> (S)-Ureidoglycine + Ammonia + CO2 (R02423, EC 3.5.3.9). Catalysed by allantoate deiminase: AWL63_07755.
* Oxamate => Oxalate + Ammonia. Oxamate + H2O <=> Oxalate + Ammonia (R11617, EC 3.5.1.126). Catalysed by oxamate amidohydrolase: AWL63_07750.
* (S)-Ureidoglycine => Glycine + Oxalureate. (S)-Ureidoglycine + Glyoxylate <=> Glycine + Oxalureate (R10908, EC 2.6.1.112). Catalysed by (S)-ureidoglycine---glyoxylate transaminase: AWL63_07760.
* ATP => AMP. ATP + H2O <=> AMP + Diphosphate (R00087, EC 3.6.1.9). Catalysed by nucleoside triphosphate diphosphatase: mazG (AWL63_15170).
* dGTP => dGMP. dGTP + H2O <=> dGMP + Diphosphate (R01855, EC 3.6.1.-). Catalysed by XTP/dITP diphosphohydrolase: AWL63_08835.
* dGMP <=> Deoxyguanosine. dGMP + H2O <=> Deoxyguanosine + Orthophosphate (R01968, EC 3.1.3.5). Catalysed by 5'/3'-nucleotidase: AWL63_12425.
* dGMP <=> dGDP. ATP + dGMP <=> ADP + dGDP (R02090, EC 2.7.4.8). Catalysed by guanylate kinase: AWL63_11135.
* N6-Succino-2-amino-2'-deoxyadenylate => dZMP. N6-Succino-2-amino-2'-deoxyadenylate <=> dZMP + Fumarate (R12851, EC 4.3.2.2). Catalysed by adenylosuccinate lyase: AWL63_21520.
* dZMP => dZDP. dZMP + ATP <=> dZDP + ADP (R12852, EC 2.7.4.8). Catalysed by guanylate kinase: AWL63_11135.
* dZDP => dZTP. dZDP + ATP <=> dZTP + ADP (R12853, EC 2.7.4.6). Catalysed by nucleoside-diphosphate kinase: ndk.
* dGTP => Deoxyguanosine. dGTP + H2O <=> Deoxyguanosine + Triphosphate (R01856, EC 3.1.5.1). Catalysed by dGTPase: AWL63_11895.
* GTP => GMP. GTP + H2O <=> GMP + Diphosphate (R00426, EC 3.6.1.9). Catalysed by nucleoside triphosphate diphosphatase: mazG.
* GTP => Guanosine 3'-diphosphate 5'-triphosphate. ATP + GTP <=> AMP + Guanosine 3'-diphosphate 5'-triphosphate (R00429, EC 2.7.6.5). Catalysed by GTP diphosphokinase / guanosine-3',5'-bis(diphosphate) 3'-diphosphatase: AWL63_01215.
* Guanosine 3'-diphosphate 5'-triphosphate <=> Guanosine 3',5'-bis(diphosphate). Guanosine 3'-diphosphate 5'-triphosphate + H2O <=> Guanosine 3',5'-bis(diphosphate) + Orthophosphate (R03409, EC 3.6.1.11, 3.6.1.40). Catalysed by exopolyphosphatase / guanosine-5'-triphosphate,3'-diphosphate pyrophosphatase: AWL63_05750, AWL63_17885.
* Guanosine 3',5'-bis(diphosphate) <=> GDP. Guanosine 3',5'-bis(diphosphate) + H2O <=> GDP + Diphosphate (R00336, EC 3.1.7.2). Catalysed by GTP diphosphokinase / guanosine-3',5'-bis(diphosphate) 3'-diphosphatase: AWL63_01215.
* IDP <=> ITP. ATP + IDP <=> ADP + ITP (R00722, EC 2.7.4.6). Catalysed by nucleoside-diphosphate kinase: ndk.
* ITP => IMP. ITP + H2O <=> IMP + Diphosphate (R00720, EC 3.6.1.66). Catalysed by XTP/dITP diphosphohydrolase: AWL63_08835; nucleoside triphosphate diphosphatase: mazG.
* ADP-ribose => D-Ribose 5-phosphate. ADP-ribose + H2O <=> AMP + D-Ribose 5-phosphate (R01054, EC 3.6.1.13, 3.6.1.-). Catalysed by ADP-ribose diphosphatase: AWL63_00820.
* alpha-D-Ribose 1-phosphate <=> D-Ribose 5-phosphate (R01057, EC 5.4.2.2). Catalysed by phosphoglucomutase: AWL63_08125.
* XTP => Xanthosine 5'-phosphate. XTP + H2O <=> Xanthosine 5'-phosphate + Diphosphate (R02720, EC 3.6.1.66). Catalysed by XTP/dITP diphosphohydrolase: AWL63_08835.
* dIDP <=> dITP. ATP + dIDP <=> ADP + dITP (R03530, EC 2.7.4.6). Catalysed by nucleoside-diphosphate kinase: ndk.
* dITP => 2'-Deoxyinosine 5'-phosphate. dITP + H2O <=> 2'-Deoxyinosine 5'-phosphate + Diphosphate (R03531, EC 3.6.1.66). Catalysed by XTP/dITP diphosphohydrolase: AWL63_08835.
* 3'-AMP => Adenosine. 3'-AMP + H2O <=> Adenosine + Orthophosphate (R01562, EC 3.1.3.6). Catalysed by 5'/3'-nucleotidase: AWL63_12425.
* Guanosine 3'-phosphate => Guanosine. Guanosine 3'-phosphate + H2O <=> Guanosine + Orthophosphate (R02148, EC 3.1.3.6). Catalysed by 5'/3'-nucleotidase: AWL63_12425.
* Sulfate => Adenylyl sulfate. ATP + Sulfate <=> Diphosphate + Adenylyl sulfate (R00529, EC 2.7.7.4). Catalysed by bifunctional enzyme CysN/CysC: AWL63_12405; sulfate adenylyltransferase subunit 2: AWL63_12410.
* Adenylyl sulfate => 3'-Phosphoadenylyl sulfate. ATP + Adenylyl sulfate <=> ADP + 3'-Phosphoadenylyl sulfate (R00509, EC 2.7.1.25). Catalysed by bifunctional enzyme CysN/CysC: AWL63_12405.

Compounds on the reference map, across all species:
ATP; ADP; CO2; Ammonia; AMP; GDP; Glycine; DNA; GTP; RNA; Glyoxylate; 3'-Phosphoadenylyl sulfate; Adenosine 3',5'-bisphosphate; Sulfate; L-Glutamine; ITP; Urea; IDP; D-Ribose 5-phosphate; 5-Phospho-alpha-D-ribose 1-diphosphate; IMP; dATP; GMP; Adenine; Carbamoyl phosphate; dADP; Oxalate; Adenosine; Adenylyl sulfate; Guanine; Hypoxanthine; dGTP; HCO3-; Inosine; ADP-ribose; Deoxyguanosine; dAMP; dGDP; dGMP; Urate; Xanthine; Guanosine; Allantoate; Deoxyadenosine; 3',5'-Cyclic AMP; (S)-Ureidoglycolate; alpha-D-Ribose 1-phosphate; Xanthosine 5'-phosphate; XTP; Oxalureate; 3',5'-Cyclic GMP; Guanosine 3',5'-bis(diphosphate); P1,P4-Bis(5'-adenosyl)tetraphosphate; P1,P4-Bis(5'-guanosyl) tetraphosphate; dIDP; dITP; 3'-AMP; Oxamate; Xanthosine; (S)-Ureidoglycine; (R)(-)-Allantoin; (S)-Allantoin; 2',3'-Cyclic AMP; N-Formiminoglycine; 5-Phosphoribosylamine; Aminoimidazole ribotide; Adenosine tetraphosphate; Inosine 5'-tetraphosphate; N6-(1,2-Dicarboxyethyl)-AMP; 5'-Phosphoribosylglycinamide; 5-Amino-4-imidazolecarboxyamide; 5'-Phosphoribosyl-N-formylglycinamide; P1,P4-Bis(5'-xanthosyl) tetraphosphate; Guanosine 3'-diphosphate 5'-triphosphate; 2-(Formamido)-N1-(5'-phosphoribosyl)acetamidine; 1-(5'-Phosphoribosyl)-5-amino-4-imidazolecarboxamide; 1-(5'-Phosphoribosyl)-5-formamido-4-imidazolecarboxamide; 1-(5-Phospho-D-ribosyl)-5-amino-4-imidazolecarboxylate; 1-(5'-Phosphoribosyl)-5-amino-4-(N-succinocarboxamide)-imidazole; 5-Aminoimidazole; Deoxyinosine; Urate-3-ribonucleoside; 5-Ureido-4-imidazole carboxylate; 5-Amino-4-imidazole carboxylate; Acetyl adenylate; Guanosine 3'-phosphate; 2',3'-Cyclic GMP; Imidazolone; 2'-Deoxyinosine 5'-phosphate; P1,P3-Bis(5'-adenosyl) triphosphate; 5'-Benzoylphosphoadenosine; 5'-Butyrylphosphoinosine; 5-Hydroxyisourate; 5-Hydroxy-2-oxo-4-ureido-2,5-dihydro-1H-imidazole-5-carboxylate; 5-Carboxyamino-1-(5-phospho-D-ribosyl)imidazole; N6-Succino-2-amino-2'-deoxyadenylate; dZMP; dZDP; dZTP; 8-Hydroxyadenine; 2,8-Dihydroxyadenine

Modules complete in this genome:
* De novo purine biosynthesis, PRPP + glutamine => IMP (M00048)
* Adenine ribonucleotide biosynthesis, IMP => ADP,ATP (M00049)
* Guanine ribonucleotide biosynthesis, IMP => GDP,GTP (M00050)
* Deoxyribonucleotide biosynthesis, ADP/GDP/CDP/UDP => dATP/dGTP/dCTP/dUTP (M00053)
* PRPP biosynthesis, ribose-5P => PRPP (M00005)
* Guanine ribonucleotide degradation, GMP => Urate (M00959)
* Adenine ribonucleotide degradation, AMP => Urate (M00958)

Related pathways:
* Pentose phosphate pathway; Arginine biosynthesis; Alanine, aspartate and glutamate metabolism; Glycine, serine and threonine metabolism; Histidine metabolism; Glyoxylate and dicarboxylate metabolism; Thiamine metabolism; Riboflavin metabolism; Folate biosynthesis
